Pentose phosphate pathway - Erwinia rhapontici
KEGG pathway erp00030
Organism: Erwinia rhapontici (Prokaryotes > Bacteria > Enterobacteria > Erwinia)
Genes are placed on KEGG's reference pathway by orthology. The organism may not use every step.
Class: Metabolism > Carbohydrate metabolism

[Pentose phosphate pathway, oxidative phase, glucose-6P => ribulose-5P (module M00006, complete in this genome)]
1) beta-D-Glucose 6-phosphate => D-Glucono-1,5-lactone 6-phosphate. beta-D-Glucose 6-phosphate + NADP+ <=> D-Glucono-1,5-lactone 6-phosphate + NADPH + H+ (R02736, EC 1.1.1.363, 1.1.1.49). Catalysed by glucose-6-phosphate 1-dehydrogenase: zwf (LJN55_13315). Alternatively: beta-D-Glucose 6-phosphate + NAD+ <=> D-Glucono-1,5-lactone 6-phosphate + NADH + H+ (R10907, EC 1.1.1.363). Catalysed by glucose-6-phosphate 1-dehydrogenase: zwf.
2) D-Glucono-1,5-lactone 6-phosphate => 6-Phospho-D-gluconate. D-Glucono-1,5-lactone 6-phosphate + H2O <=> 6-Phospho-D-gluconate (R02035, EC 3.1.1.31). Catalysed by 6-phosphogluconolactonase: pgl (LJN55_06630).
3) 6-Phospho-D-gluconate => D-Ribulose 5-phosphate. 6-Phospho-D-gluconate + NADP+ <=> D-Ribulose 5-phosphate + CO2 + NADPH + H+ (R01528, EC 1.1.1.44). Catalysed by 6-phosphogluconate dehydrogenase: gndA (LJN55_15130). Alternatively: 6-Phospho-D-gluconate + NAD+ <=> D-Ribulose 5-phosphate + CO2 + NADH + H+ (R10221, EC 1.1.1.343). Catalysed by 6-phosphogluconate dehydrogenase: gndA.

[Pentose phosphate pathway, non-oxidative phase, fructose-6P => ribose-5P (module M00007, complete in this genome)]
1) D-Fructose 6-phosphate + D-Glyceraldehyde 3-phosphate <=> D-Erythrose 4-phosphate + D-Xylulose 5-phosphate. Reaction R01067. No gene is listed for this step.
2) D-Erythrose 4-phosphate + D-Fructose 6-phosphate <=> Sedoheptulose 7-phosphate + D-Glyceraldehyde 3-phosphate. Sedoheptulose 7-phosphate + D-Glyceraldehyde 3-phosphate <=> D-Erythrose 4-phosphate + D-Fructose 6-phosphate (R08575, EC 2.2.1.2). Catalysed by transaldolase: tal (LJN55_16975), tal (LJN55_19745).
3) Sedoheptulose 7-phosphate + D-Glyceraldehyde 3-phosphate <=> D-Ribose 5-phosphate + D-Xylulose 5-phosphate. Reaction R01641. No gene is listed for this step.
4) D-Xylulose 5-phosphate <=> D-Ribulose 5-phosphate. D-Ribulose 5-phosphate <=> D-Xylulose 5-phosphate (R01529, EC 5.1.3.1). Catalysed by ribulose-phosphate 3-epimerase: rpe (LJN55_01825).
5) D-Ribulose 5-phosphate <=> D-Ribose 5-phosphate. D-Ribose 5-phosphate <=> D-Ribulose 5-phosphate (R01056, EC 5.3.1.6). Catalysed by ribose 5-phosphate isomerase A: rpiA (LJN55_04315); ribose 5-phosphate isomerase B: rpiB (LJN55_16970).

[Pentose phosphate pathway (Pentose phosphate cycle) (module M00004, partly present)]
1) beta-D-Glucose 6-phosphate => D-Glucono-1,5-lactone 6-phosphate. Reaction R02736 (zwf), as in step 1 of module M00006. Alternatively: Reaction R10907 (zwf), as in step 1 of module M00006.
2) D-Glucono-1,5-lactone 6-phosphate => 6-Phospho-D-gluconate. Reaction R02035 (pgl), as in step 2 of module M00006.
3) 6-Phospho-D-gluconate => D-Ribulose 5-phosphate. Reaction R01528 (gndA), as in step 3 of module M00006. Alternatively: Reaction R10221 (gndA), as in step 3 of module M00006.
4) D-Ribulose 5-phosphate <=> D-Xylulose 5-phosphate. Reaction R01529 (rpe), as in step 4 of module M00007.
5) From the product of step 3: D-Ribulose 5-phosphate <=> D-Ribose 5-phosphate. Reaction R01056 (rpiA, rpiB), as in step 5 of module M00007.
6) D-Ribose 5-phosphate + D-Xylulose 5-phosphate <=> Sedoheptulose 7-phosphate + D-Glyceraldehyde 3-phosphate. Reaction R01641. No gene is listed for this step.
7) Sedoheptulose 7-phosphate + D-Glyceraldehyde 3-phosphate <=> D-Erythrose 4-phosphate + D-Fructose 6-phosphate. Reaction R08575 (tal), as in step 2 of module M00007.
8) D-Erythrose 4-phosphate + D-Xylulose 5-phosphate <=> D-Fructose 6-phosphate + D-Glyceraldehyde 3-phosphate. Reaction R01067. No gene is listed for this step.
9) D-Fructose 6-phosphate <=> alpha-D-Glucose 6-phosphate. alpha-D-Glucose 6-phosphate <=> D-Fructose 6-phosphate (R13199, EC 5.3.1.9). Catalysed by glucose-6-phosphate isomerase: pgi (LJN55_21575).
10) alpha-D-Glucose 6-phosphate <=> beta-D-Glucose 6-phosphate (R02739, EC 5.3.1.9). Catalysed by glucose-6-phosphate isomerase: pgi.

[Formaldehyde assimilation, ribulose monophosphate pathway (module M00345, partly present)]
1) D-Ribulose 5-phosphate + Formaldehyde <=> D-arabino-Hex-3-ulose 6-phosphate. Reaction R05338. No gene is listed for this step.
2) D-arabino-Hex-3-ulose 6-phosphate <=> D-Fructose 6-phosphate (R05339, EC 5.3.1.27). Catalysed by 6-phospho-3-hexuloisomerase: LJN55_13995.
3) D-Fructose 6-phosphate => D-Fructose 1,6-bisphosphate. ATP + D-Fructose 6-phosphate <=> ADP + D-Fructose 1,6-bisphosphate (R00756, EC 2.7.1.11). Catalysed by 6-phosphofructokinase 1: pfkA (LJN55_22520).
4) D-Fructose 1,6-bisphosphate <=> D-Glyceraldehyde 3-phosphate. D-Fructose 1,6-bisphosphate <=> Glycerone phosphate + D-Glyceraldehyde 3-phosphate (R01068, EC 4.1.2.13). Catalysed by fructose-bisphosphate aldolase, class II: LJN55_03270, LJN55_03275, fbaA (LJN55_04290); fructose-bisphosphate aldolase, class I: fbaB (LJN55_15375).

[Further reactions]
- D-Ribose 5-phosphate <=> 5-Phospho-alpha-D-ribose 1-diphosphate. ATP + D-Ribose 5-phosphate <=> AMP + 5-Phospho-alpha-D-ribose 1-diphosphate (R01049, EC 2.7.6.1). Catalysed by ribose-phosphate pyrophosphokinase: prs (LJN55_01940), prs (LJN55_10035).
- D-Fructose 1,6-bisphosphate => D-Fructose 6-phosphate. D-Fructose 1,6-bisphosphate + H2O <=> D-Fructose 6-phosphate + Orthophosphate (R00762, EC 3.1.3.11). Catalysed by fructose-1,6-bisphosphatase II: glpX (LJN55_22430); fructose-1,6-bisphosphatase I: fbp (LJN55_20615).
- alpha-D-Glucose 6-phosphate <=> beta-D-Fructose 6-phosphate (R02740, EC 5.3.1.9). Catalysed by glucose-6-phosphate isomerase: pgi.
- D-Gluconic acid => 6-Phospho-D-gluconate. ATP + D-Gluconic acid <=> ADP + 6-Phospho-D-gluconate (R01737, EC 2.7.1.12). Catalysed by gluconokinase: gntK (LJN55_01615).
- D-Gluconic acid <=> 2-Keto-D-gluconic acid. D-Gluconic acid + NADP+ <=> 2-Keto-D-gluconic acid + NADPH + H+ (R01739, EC 1.1.1.215). Catalysed by glyoxylate/hydroxypyruvate/2-ketogluconate reductase: ghrB (LJN55_00075).
- D-Gluconic acid => 2-Keto-D-gluconic acid. D-Gluconic acid + FAD <=> 2-Keto-D-gluconic acid + FADH2 (R01741, EC 1.1.99.3). Catalysed by gluconate 2-dehydrogenase alpha chain: LJN55_21195; gluconate 2-dehydrogenase gamma chain: LJN55_21200.
- D-Glucono-1,5-lactone => D-Gluconic acid. D-Glucono-1,5-lactone + H2O <=> D-Gluconic acid (R01519, EC 3.1.1.17). Catalysed by gluconolactonase: LJN55_21150.
- D-Ribose <=> D-Ribose 5-phosphate. ATP + D-Ribose <=> ADP + D-Ribose 5-phosphate (R01051, EC 2.7.1.15). Catalysed by ribokinase: rbsK (LJN55_23130).
- alpha-D-Ribose 1-phosphate <=> D-Ribose 5-phosphate (R01057, EC 5.4.2.2, 5.4.2.7). Catalysed by phosphoglucomutase: pgm (LJN55_06305); phosphopentomutase: deoB (LJN55_19915).
- 2-Deoxy-D-ribose 1-phosphate <=> 2-Deoxy-D-ribose 5-phosphate (R02749, EC 5.4.2.7). Catalysed by phosphopentomutase: deoB.
- 2-Deoxy-D-ribose 5-phosphate <=> D-Glyceraldehyde 3-phosphate. 2-Deoxy-D-ribose 5-phosphate <=> D-Glyceraldehyde 3-phosphate + Acetaldehyde (R01066, EC 4.1.2.4). Catalysed by deoxyribose-phosphate aldolase: deoC (LJN55_19925).
- Deoxyribose <=> 2-Deoxy-D-ribose 5-phosphate. 2-Deoxy-D-ribose 5-phosphate + ADP <=> Deoxyribose + ATP (R02750, EC 2.7.1.15). Catalysed by ribokinase: rbsK.
- D-Ribose 1,5-bisphosphate => 5-Phospho-alpha-D-ribose 1-diphosphate. D-Ribose 1,5-bisphosphate + ATP <=> 5-Phospho-alpha-D-ribose 1-diphosphate + ADP (R06836, EC 2.7.4.23). Catalysed by ribose 1,5-bisphosphokinase: phnN (LJN55_08725).

[Modules complete in this genome]
- PRPP biosynthesis, ribose-5P => PRPP (M00005)
- Pentose phosphate pathway, oxidative phase, glucose-6P => ribulose-5P (M00006)
- Pentose phosphate pathway, non-oxidative phase, fructose-6P => ribose-5P (M00007)
